# RNA degradation - Coprococcus eutactus
KEGG pathway cev03018
Organism: Coprococcus eutactus (Prokaryotes > Bacteria > Clostridia > Coprococcus)
Genes are placed on KEGG's reference pathway by orthology. The organism may not use every step.
Class: Genetic Information Processing > Folding, sorting and degradation

[Genes]
  eno (LK421_09810): phosphopyruvate hydratase [K01689; EC 4.2.1.11]
  LK421_00770: polyribonucleotide nucleotidyltransferase [K00962; EC 2.7.7.8]
  rnr (LK421_13575): ribonuclease R [K12573; EC 3.1.13.1]
  LK421_05245: RecQ family ATP-dependent DNA helicase [K03654; EC 5.6.2.4]
  rho (LK421_01315): transcription termination factor Rho [K03628]
  rny (LK421_00805): ribonuclease Y [K18682; EC 3.1.-.-]
  LK421_02065: ribonuclease J [K12574; EC 3.1.-.-]
  LK421_09740: 6-phosphofructokinase [K00850; EC 2.7.1.11]
  dnaK (LK421_02120): molecular chaperone DnaK [K04043]
  dnaK (LK421_06580): molecular chaperone DnaK [K04043]
  groL (LK421_12665): chaperonin GroEL [K04077; EC 5.6.1.7]
  ppk1 (LK421_09920): polyphosphate kinase 1 [K00937; EC 2.7.4.1]
  LK421_11490: RNA degradosome polyphosphate kinase [K00937; EC 2.7.4.1]
